Cholesterol biosynthesis in Macrostomum lignano

Class: Steroid biosynthesis. Proteins placed by automatic annotation (unreviewed entries).

Member: diphosphomevalonate decarboxylase (EC 4.1.1.33). Genes: A0A1I8GYV4, A0A1I8HKW5, A0A1I8IV91, A0A1I8IXC5, BOX15_Mlig028088g2 (A0A267EVK6), BOX15_Mlig028088g1 (A0A267EYX1), BOX15_Mlig028088g3 (A0A267FPN1)
  (R)-5-diphosphomevalonate + ATP = isopentenyl diphosphate + ADP + CO2 + phosphate [RHEA:23732]
Member: 7-dehydrocholesterol reductase (EC 1.3.1.21). Genes: A0A1I8FMV3, A0A1I8HN88, A0A1I8JS72, BOX15_Mlig001503g3 (A0A267G0Y8), BOX15_Mlig001503g1 (A0A267GT61), BOX15_Mlig001503g2 (A0A267GT71)
  cholesterol + NADP(+) = 7-dehydrocholesterol + NADPH + H(+) [RHEA:23984]
  7-dehydrodesmosterol + NADPH + H(+) = desmosterol + NADP(+) [RHEA:46740]
Other members. Genes: A0A1I8GP33, A0A1I8J1D0, BOX15_Mlig029912g2 (A0A267DRE4), BOX15_Mlig029912g1 (A0A267DTA0), BOX15_Mlig028210g1 (A0A267H689)
